# Butanoate metabolism - Aythya fuligula (tufted duck)
KEGG pathway aful00650
Organism: Aythya fuligula (tufted duck) (Eukaryotes > Animals > Birds > Anseriformes)
The steps and any description are KEGG's general ones. This genome's genes are matched to them by orthology.
Class: Metabolism > Carbohydrate metabolism

[GABA (gamma-Aminobutyrate) shunt (module M00027, complete in this genome)]
1) L-Glutamate => 4-Aminobutanoate. L-Glutamate <=> 4-Aminobutanoate + CO2 (R00261, EC 4.1.1.15). Catalysed by glutamate decarboxylase: GAD1 (116490797), GAD2 (116486104).
2) 4-Aminobutanoate <=> Succinate semialdehyde. 4-Aminobutanoate + 2-Oxoglutarate <=> Succinate semialdehyde + L-Glutamate (R01648, EC 2.6.1.19). Catalysed by 4-aminobutyrate aminotransferase / (S)-3-amino-2-methylpropionate transaminase: ABAT (116495190).
3) Succinate semialdehyde => Succinate. Succinate semialdehyde + NAD+ + H2O <=> Succinate + NADH + H+ (R00713, EC 1.2.1.24). Catalysed by succinate-semialdehyde dehydrogenase: ALDH5A1 (116485416).

[Ketone body biosynthesis, acetyl-CoA => acetoacetate/3-hydroxybutyrate/acetone (module M00088, partly present)]
1) Acetyl-CoA <=> Acetoacetyl-CoA. 2 Acetyl-CoA <=> CoA + Acetoacetyl-CoA (R00238, EC 2.3.1.9). Catalysed by acetyl-CoA C-acetyltransferase: ACAT2 (116487275), ACAT1 (116490691).
2) Acetoacetyl-CoA + Acetyl-CoA => (S)-3-Hydroxy-3-methylglutaryl-CoA. (S)-3-Hydroxy-3-methylglutaryl-CoA + CoA <=> Acetyl-CoA + H2O + Acetoacetyl-CoA (R01978, EC 2.3.3.10). Catalysed by hydroxymethylglutaryl-CoA synthase: HMGCS2 (116492084), HMGCS1 (116500434).
3) (S)-3-Hydroxy-3-methylglutaryl-CoA => Acetoacetate + Acetyl-CoA. (S)-3-Hydroxy-3-methylglutaryl-CoA <=> Acetyl-CoA + Acetoacetate (R01360, EC 4.1.3.4). Catalysed by hydroxymethylglutaryl-CoA lyase: HMGCLL1 (116487452), HMGCL (116498042).
4) Acetoacetate <=> (R)-3-Hydroxybutanoate. (R)-3-Hydroxybutanoate + NAD+ <=> Acetoacetate + NADH + H+ (R01361, EC 1.1.1.30). Catalysed by 3-hydroxybutyrate dehydrogenase: 116492497, BDH1 (116492548).
5) From the product of step 3: Acetoacetate => Acetone. Reaction R01366. No gene is listed for this step.

[Further reactions]
- Acetoacetate <=> Acetoacetyl-CoA. Succinyl-CoA + Acetoacetate <=> Succinate + Acetoacetyl-CoA (R00410, EC 2.8.3.5). Catalysed by 3-oxoacid CoA-transferase: OXCT1 (116500401).
- Acetoacetate => Acetoacetyl-CoA. ATP + Acetoacetate + CoA <=> AMP + Diphosphate + Acetoacetyl-CoA (R01357, EC 6.2.1.16). Catalysed by acetoacetyl-CoA synthetase: AACS (116496238).
- Butanoyl-CoA => Crotonoyl-CoA. Butanoyl-CoA + FAD <=> FADH2 + Crotonoyl-CoA (R01175, EC 1.3.8.1). Catalysed by butyryl-CoA dehydrogenase: ACADS (116496181).
- Butanoic acid => Butanoyl-CoA. ATP + Butanoic acid + CoA <=> AMP + Diphosphate + Butanoyl-CoA (R01176, EC 6.2.1.2). Catalysed by medium-chain acyl-CoA synthetase: 116495223, 116495396, 116495464, 116495491.
- Crotonoyl-CoA <=> (S)-3-Hydroxybutanoyl-CoA. (S)-3-Hydroxybutanoyl-CoA <=> Crotonoyl-CoA + H2O (R03026, EC 4.2.1.17). Catalysed by enoyl-CoA hydratase: ECHS1 (116491272); enoyl-CoA hydratase / 3-hydroxyacyl-CoA dehydrogenase / 3,2-trans-enoyl-CoA isomerase: EHHADH (116492724); enoyl-CoA hydratase / long-chain 3-hydroxyacyl-CoA dehydrogenase: HADHA (116487940).
- (S)-3-Hydroxybutanoyl-CoA <=> Acetoacetyl-CoA. (S)-3-Hydroxybutanoyl-CoA + NAD+ <=> Acetoacetyl-CoA + NADH + H+ (R01975, EC 1.1.1.35). Catalysed by 3-hydroxyacyl-CoA dehydrogenase: HADH (116489175); enoyl-CoA hydratase / 3-hydroxyacyl-CoA dehydrogenase / 3,2-trans-enoyl-CoA isomerase: EHHADH.
- 2-Oxoglutarate => 2-Hydroxyglutarate. 2-Hydroxyglutarate + FAD <=> 2-Oxoglutarate + FADH2 (R03534, EC 1.1.99.2). Catalysed by 2-hydroxyglutarate dehydrogenase: L2HGDH (116489445).

[Modules complete in this genome]
- GABA (gamma-Aminobutyrate) shunt (M00027)
